Organism: Adineta steineri. Proteins placed by automatic annotation (unreviewed entries).

Other members. Genes: QVE165_LOCUS13512 (A0A813NX25), QVE165_LOCUS2999 (A0A813R8Y3), QVE165_LOCUS6130 (A0A813VFB4), QVE165_LOCUS8188 (A0A813XIF1), QVE165_LOCUS8540 (A0A813YF96), QVE165_LOCUS8727 (A0A813YNB0), QVE165_LOCUS11118 (A0A814BQB5), QVE165_LOCUS24398 (A0A815IQ27), QVE165_LOCUS45027 (A0A815V2Q7), QVE165_LOCUS45095 (A0A815V541)

Pathway: protein sumoylation (protein modification) in Adineta steineri.
